Organism: Meira miltonrushii. Proteins placed by automatic annotation (unreviewed entries).

Sub-pathway: dimethylallyl diphosphate from isopentenyl diphosphate
Step 1 of 1: isopentenyl-diphosphate Delta-isomerase (EC 5.3.3.2). Genes: FA14DRAFT_23271 (A0A316VKP2)
  isopentenyl diphosphate = dimethylallyl diphosphate [RHEA:23284]

Pathway: dimethylallyl diphosphate biosynthesis (isoprenoid biosynthesis) in Meira miltonrushii.
